Biosynthesis of various plant secondary metabolites - Xanthomonas citri subsp. citri 306
KEGG pathway xct00999
Organism: Xanthomonas citri subsp. citri 306 (Prokaryotes > Bacteria > other Gammaproteobacteria > Xanthomonas)
Derived from the reference map by orthology, which does not show that the pathway is active here.
Class: Metabolism > Biosynthesis of other secondary metabolites

Reactions
- L-Methionine => S-Adenosyl-L-methionine. Orthophosphate + Diphosphate + S-Adenosyl-L-methionine <=> ATP + L-Methionine + H2O (R00177, EC 2.5.1.6). Catalysed by S-adenosylmethionine synthetase: J151_00939.
- cis-beta-D-Glucosyl-2-hydroxycinnamate => cis-2-Hydroxycinnamate. cis-beta-D-Glucosyl-2-hydroxycinnamate + H2O <=> cis-2-Hydroxycinnamate + D-Glucose (R04998, EC 3.2.1.21). Catalysed by beta-glucosidase: J151_01595, J151_01949, J151_03262, J151_04048, J151_04414.
- 3-Dehydroshikimate => 3,5-Dehydroshikimate. 3-Dehydroshikimate + NADP+ <=> 3,5-Dehydroshikimate + NADPH + H+ (R12885, EC 1.1.1.25). Catalysed by shikimate dehydrogenase: J151_04212.
